Organism: Drosophila melanogaster

Inferred computationally, by protein orthology, from the curated human pathway; names of forms and residue numbers follow that pathway's proteins.

Steps (the source gives no order):

Reaction 1: AGRN binds Beta amyloid fibril via GAG chains
Equation: Beta amyloid fibril + SP2353 => AGRN:Beta amyloid fibril
Takes place in: extracellular region
Where:
  AGRN:Beta amyloid fibril = complex of Beta amyloid fibril, SP2353
PMID: 16037493, 10328953, 9026315, 10339611, 10673326

Reaction 2: HSPG2 (perlecan) binds alpha-dystroglycan
Equation: Dystroglycan [plasma membrane] + Homologues of HSPG2(22-4391) [extracellular region] => HSPG2:Dystroglycan [plasma membrane]
Where:
  Dystroglycan = complex of Dg(30-653), Dg(654-895)
  Homologues of HSPG2(22-4391) = any of DIP-delta(22-4391), DIP-beta(22-4391), CT35293 (CG15312)(22-4391), Nrg(22-4391), Lac(22-4391), elff (CG33543)(22-4391), DIP-lambda(22-4391), DIP-kappa(22-4391), DIP-gamma(22-4391), DIP-zeta(22-4391), DIP-theta(22-4391), fipi(22-4391), DIP-alpha(22-4391)
  HSPG2:Dystroglycan = complex of Dystroglycan, Homologues of HSPG2(22-4391)
PMID: 10022829, 9791728

Participating genes (15): CG15312, CG33543, DIP-alpha, DIP-beta, DIP-delta, DIP-gamma, DIP-kappa, DIP-lambda, DIP-theta, DIP-zeta, Dg, Lac, Nrg, SP2353, fipi

These steps make up the pathway: ECM proteoglycans
Reactome R-DME-3000178; GO: extracellular matrix organization (GO:0030198)

Part of: Extracellular matrix organization

PMID: 21307119